# Phb1
Organism: Mus musculus (translated from human by orthology)
Modification: phosphorylation
Evidence: text mining, prediction, high-throughput screens or automatic expansion of pathway diagrams; not curated as such by hand; the effect may be indirect
Protein name: Prohibitin 1

Proteins and sites reported downstream:
- Braf: Thr636 [Reactome]; Ser639 [Reactome]
- Phb1: Thr258 [REACH; PMID 19854158]